Solute transport > channels > MIP family
Ceratophyllum demersum, MapMan bin assignment (PLAZA 5.0)

Identifier: 24.3.1
Parent bin: Solute transport > channels
Child terms with annotated genes: Solute transport > channels > MIP family > Nodulin-26-like intrinsic protein (NIP) (3); Solute transport > channels > MIP family > plasma membrane intrinsic protein (PIP) (7); Solute transport > channels > MIP family > tonoplast intrinsic protein (TIP) (10); Solute transport > channels > MIP family > small basic intrinsic protein (SIP) (6); Solute transport > channels > MIP family > X-intrinsic protein (XIP) (1)

Solute transport > channels > MIP family > Nodulin-26-like intrinsic protein (NIP) (3):
- CDE02G3297
- CDE12G0738
- CDE10G0512

Solute transport > channels > MIP family > plasma membrane intrinsic protein (PIP) (7):
- CDE02G0487
- CDE02G2489
- CDE05G0507
- CDE05G1530
- CDE05G2433
- CDE08G0212
- CDE09G0562

Solute transport > channels > MIP family > tonoplast intrinsic protein (TIP) (10):
CDE07G1671, CDE08G1527, CDE04G0539, CDE04G3707, CDE12G0886, CDE04G1937, CDE04G0518, CDE02G2788, CDE02G1507, CDE02G0203

Solute transport > channels > MIP family > small basic intrinsic protein (SIP) (6):
CDE02G1115 CDE02G4005 CDE04G1103 CDE04G1107 CDE04G3465 CDE05G0757

Solute transport > channels > MIP family > X-intrinsic protein (XIP) (1):
CDE05G1340
